Clusters of the STRING functional association network
Organism: Trifolium pratense

DRM complex, and Retinoblastoma protein family: L195_g001071, L195_g003773, L195_g003787, L195_g004369, L195_g008571
Mixed, incl. Positive regulation of auxin mediated signaling pathway, and MYB-like transcription factor EOBI/EOBII-like, plant: L195_g053754, L195_g055107, L195_g033954, L195_g035511, L195_g026829
SANT  SWI3, ADA2, N-CoR and TFIIIB DNA-binding domains: L195_g049237, L195_g027747, L195_g029201, L195_g030809, L195_g031785, L195_g031886, L195_g032242, L195_g034937, L195_g035662, L195_g039211, L195_g040282, L195_g040577, L195_g041850, L195_g042065, L195_g043030, L195_g024233, L195_g004142, L195_g007023, L195_g009128, L195_g010009, L195_g012407
Regulation of secondary cell wall biogenesis, and SANT  SWI3, ADA2, N-CoR and TFIIIB DNA-binding domains: L195_g049237, L195_g027747, L195_g029201, L195_g030809, L195_g031785, L195_g031886, L195_g032242, L195_g034937, L195_g035662, L195_g040282, L195_g041850, L195_g043030, L195_g024233, L195_g007023, L195_g009128, L195_g010009
Mostly uncharacterized, incl. Regulation of body fluid levels, and MYB-like transcription factor EOBI/EOBII-like, plant: L195_g049237, L195_g027747, L195_g031785, L195_g032242, L195_g034937, L195_g040282, L195_g043030, L195_g024233, L195_g007023, L195_g009128, L195_g010009
Mixed, incl. Regulation of body fluid levels, and MYB-like transcription factor EOBI/EOBII-like, plant: L195_g027747, L195_g034937, L195_g040282, L195_g007023, L195_g010009
Mixed, incl. MYB-like transcription factor EOBI/EOBII-like, plant, and Response to absence of light: L195_g039211, L195_g040577, L195_g042065, L195_g004142, L195_g012407
Mixed, incl. Smr domain superfamily, and Protein of unknown function DUF1639: L195_g034351, L195_g041727, L195_g017291, L195_g019632, L195_g026174
Mitochondrial calcium ion transport: L195_g061153, L195_g062856, L195_g055785, L195_g057535, L195_g027277, L195_g027744, L195_g028432, L195_g029989, L195_g030510, L195_g034083, L195_g037252, L195_g039450, L195_g039473, L195_g039967, L195_g043111, L195_g043453, L195_g043579, L195_g045064, L195_g047424, L195_g047462, L195_g015954, L195_g016188, L195_g018914, L195_g020142, L195_g020171, L195_g021089, L195_g021540, L195_g021553, L195_g021601, L195_g021854, L195_g021896, L195_g022301, L195_g023467, L195_g024264, L195_g024986, L195_g000743, L195_g001837, L195_g003350, L195_g003554, L195_g003583, L195_g004721, L195_g005727, L195_g007256, L195_g007556, L195_g008710, L195_g008819, L195_g013937, L195_g014271
Mitochondrial calcium ion transport: L195_g061153, L195_g062856, L195_g055785, L195_g057535, L195_g028432, L195_g029989, L195_g030510, L195_g034083, L195_g037252, L195_g039450, L195_g039473, L195_g039967, L195_g043111, L195_g043453, L195_g043579, L195_g045064, L195_g047424, L195_g047462, L195_g015954, L195_g018914, L195_g020142, L195_g020171, L195_g021540, L195_g021553, L195_g021601, L195_g021854, L195_g021896, L195_g022301, L195_g023467, L195_g024264, L195_g024986, L195_g000743, L195_g001837, L195_g003554, L195_g003583, L195_g004721, L195_g005727, L195_g007256, L195_g007556, L195_g008710, L195_g008819, L195_g013937, L195_g014271
Mitochondrial calcium ion transport: L195_g061153, L195_g062856, L195_g055785, L195_g057535, L195_g028432, L195_g029989, L195_g030510, L195_g034083, L195_g037252, L195_g039473, L195_g043111, L195_g043453, L195_g043579, L195_g045064, L195_g047424, L195_g047462, L195_g015954, L195_g018914, L195_g020142, L195_g020171, L195_g021540, L195_g021553, L195_g021601, L195_g021854, L195_g022301, L195_g023467, L195_g024986, L195_g000743, L195_g001837, L195_g003554, L195_g003583, L195_g004721, L195_g007256, L195_g007556, L195_g008710, L195_g008819, L195_g013937, L195_g014271
Mitochondrial calcium ion transport: L195_g061153, L195_g062856, L195_g057535, L195_g028432, L195_g029989, L195_g030510, L195_g037252, L195_g043111, L195_g043453, L195_g043579, L195_g045064, L195_g047424, L195_g047462, L195_g020142, L195_g020171, L195_g021553, L195_g021601, L195_g021854, L195_g022301, L195_g023467, L195_g024986, L195_g000743, L195_g001837, L195_g003554, L195_g003583, L195_g004721, L195_g007256, L195_g007556, L195_g008710, L195_g008819, L195_g013937, L195_g014271
Mitochondrial calcium ion transport: L195_g061153, L195_g062856, L195_g028432, L195_g030510, L195_g037252, L195_g043111, L195_g043579, L195_g045064, L195_g047424, L195_g047462, L195_g020142, L195_g020171, L195_g021601, L195_g022301, L195_g024986, L195_g000743, L195_g001837, L195_g003554, L195_g003583, L195_g004721, L195_g007256, L195_g008710, L195_g008819, L195_g013937, L195_g014271
Prohibitin homologues, and Peptidase family M41: L195_g062856, L195_g028432, L195_g030510, L195_g037252, L195_g043111, L195_g043579, L195_g045064, L195_g047462, L195_g020171, L195_g022301, L195_g024986, L195_g001837, L195_g004721, L195_g007256, L195_g008710, L195_g008819, L195_g013937, L195_g014271
Mixed, incl. Prohibitin, and Stomatin/HflK family: L195_g062856, L195_g028432, L195_g030510, L195_g037252, L195_g020171, L195_g001837, L195_g007256, L195_g008710, L195_g008819, L195_g013937, L195_g014271
Prohibitin, and Peptidase family M41: L195_g062856, L195_g028432, L195_g020171, L195_g007256, L195_g014271
Prohibitin, and Stomatin/HflK family: L195_g030510, L195_g037252, L195_g001837, L195_g008710, L195_g013937
Chloroplast protein-transporting ATPase activity, and SPFH domain / Band 7 family: L195_g047424, L195_g020142, L195_g021601, L195_g000743, L195_g003554, L195_g003583
ATPase, AAA-type, conserved site, and Chloroplast protein-transporting ATPase activity: L195_g059081, L195_g036878, L195_g044176, L195_g044380, L195_g018241, L195_g019980, L195_g020946, L195_g021587, spastin, spastin-2, spastin-4, L195_g006247, L195_g007178, L195_g008367, L195_g008603, L195_g008733, L195_g011065, L195_g011227
AAA-type ATPase, N-terminal domain, and ATPase family associated with various cellular activities (AAA): L195_g059081, L195_g018241, L195_g020946, L195_g021587, spastin, spastin-2, spastin-4, L195_g006247, L195_g007178, L195_g008367, L195_g008733, L195_g011065, L195_g011227
Mixed, incl. Chloroplast protein-transporting ATPase activity, and Preribosome binding: L195_g059081, L195_g021587, L195_g006247, L195_g008367, L195_g011065, L195_g011227
Positive regulation of telomerase activity, and m-AAA complex: L195_g036878, L195_g044176, L195_g044380, L195_g019980, L195_g008603
Uniplex complex: L195_g043687, L195_g029701, L195_g041127, L195_g044688, L195_g015707, L195_g017245, L195_g018498, L195_g004362, L195_g009308, L195_g010757, L195_g012730, L195_g012799
Uniplex complex: L195_g029701, L195_g044688, L195_g017245, L195_g004362, L195_g010757, L195_g012799
Borate transport, and Tify domain binding domain: L195_g028793, L195_g016802, L195_g008597, L195_g013609, L195_g014623
Smr domain, and Transcription termination factor, mitochondrial/chloroplastic: L195_g027786, L195_g029243, L195_g032665, L195_g032736, L195_g033315, L195_g016639, L195_g017174, L195_g022488, L195_g023387, L195_g025115, L195_g000816, L195_g000948, L195_g004046, L195_g006443, L195_g009654, L195_g013219
Mixed, incl. Smr domain, and Ribosomal protein S11 superfamily: L195_g027786, L195_g029243, L195_g032665, L195_g032736, L195_g022488, L195_g000816, L195_g004046, L195_g006443, L195_g009654, L195_g013219
Mixed, incl. rRNA primary transcript binding, and Ribosomal protein S11 superfamily: L195_g027786, L195_g029243, L195_g022488, L195_g006443, L195_g009654
mTERF, and Mitochondrial termination factor repeats: L195_g033315, L195_g016639, L195_g017174, L195_g023387, L195_g025115, L195_g000948
Mixed, incl. Lipocalin, bacterial, and Blue (type 1) copper protein, binding site: L195_g031133, L195_g032710, L195_g039743, L195_g022030, L195_g004790
SNF2-like, N-terminal domain superfamily, and SNF2 domain-containing protein CLSY/DRD1: L195_g050473, L195_g052614, L195_g052777, L195_g055579, L195_g030500, L195_g034078, L195_g040314, L195_g041549, L195_g041599, L195_g041904, L195_g042062, L195_g042433, L195_g042628, L195_g043614, L195_g046336, L195_g047190, L195_g016446, L195_g018487, L195_g018737, L195_g019940, L195_g020637, L195_g020736, L195_g021594, L195_g021976, L195_g022510, L195_g022873, L195_g024079, L195_g026865, L195_g000492, L195_g002106, L195_g005491, L195_g006765, L195_g007673, L195_g007773, L195_g008690, L195_g010780, L195_g012287, L195_g014600
SNF2-like, N-terminal domain superfamily, and SNF2 domain-containing protein CLSY/DRD1: L195_g050473, L195_g052614, L195_g052777, L195_g055579, L195_g030500, L195_g041549, L195_g041599, L195_g041904, L195_g042062, L195_g042433, L195_g042628, L195_g043614, L195_g046336, L195_g047190, L195_g018737, L195_g020736, L195_g021594, L195_g021976, L195_g022510, L195_g022873, L195_g024079, L195_g026865, L195_g000492, L195_g002106, L195_g005491, L195_g006765, L195_g007673, L195_g007773, L195_g008690, L195_g010780, L195_g012287, L195_g014600
SNF2, N-terminal, and SNF2 domain-containing protein CLSY/DRD1: L195_g052614, L195_g055579, L195_g030500, L195_g041549, L195_g041599, L195_g041904, L195_g042062, L195_g042433, L195_g043614, L195_g046336, L195_g047190, L195_g018737, L195_g020736, L195_g021594, L195_g021976, L195_g022510, L195_g022873, L195_g024079, L195_g026865, L195_g000492, L195_g002106, L195_g005491, L195_g006765, L195_g007673, L195_g007773, L195_g012287, L195_g014600
SNF2, N-terminal, and SNF2 domain-containing protein CLSY/DRD1: L195_g052614, L195_g055579, L195_g030500, L195_g041549, L195_g041599, L195_g041904, L195_g042062, L195_g046336, L195_g047190, L195_g018737, L195_g020736, L195_g021594, L195_g021976, L195_g022873, L195_g026865, L195_g000492, L195_g005491, L195_g006765, L195_g007673, L195_g007773, L195_g012287, L195_g014600
Mixed, incl. Transposition, RNA-mediated, and Double-strand break repair via synthesis-dependent strand annealing: L195_g052614, L195_g055579, L195_g041549, L195_g041599, L195_g041904, L195_g042062, L195_g046336, L195_g047190, L195_g018737, L195_g021976, L195_g005491, L195_g006765, L195_g007773, L195_g012287
Mixed, incl. DNA translocase activity, and The HIRAN protein (HIP116, Rad5p N-terminal) is found in the N-terminal regions of the SWI2/SNF2 proteins typified by HIP116 and Rad5p. HIRAN is found as a standalone protein in several bacteria and prophages, or fused to other catalytic domains, ...: L195_g052614, L195_g041549, L195_g041904, L195_g047190, L195_g021976, L195_g006765, L195_g012287
Transposition, RNA-mediated, and HDACs deacetylate histones: L195_g055579, L195_g041599, L195_g046336, L195_g005491, L195_g007773
Mixed, incl. Annealing activity, and Transposition, RNA-mediated: L195_g030500, L195_g020736, L195_g021594, L195_g022873, L195_g014600
Annealing activity, and SNF2 domain-containing protein CLSY/DRD1: L195_g050473, L195_g052777, L195_g042628, L195_g008690, L195_g010780
Mixed, incl. Ino80 complex, and High mobility group: L195_g052260, L195_g055931, L195_g053587, L195_g057748, L195_g028531, L195_g029175, L195_g032904, L195_g034378, L195_g034546, L195_g044319, L195_g045430, L195_g045859, L195_g047171, L195_g017063, L195_g018032, L195_g021379, L195_g001150, L195_g001677, L195_g002300, L195_g004062, L195_g006416, L195_g009124, L195_g009382, L195_g009931, L195_g011432, L195_g013534
